# Terpenoid backbone biosynthesis - Microcystis ichthyoblabe
KEGG pathway micd00900
Organism: Microcystis ichthyoblabe (Prokaryotes > Bacteria > Cyanobacteriota > Microcystis)
Derived from the reference map by orthology, which does not show that the pathway is active here.
Only part of this genome's gene assignments is listed here.
Class: Metabolism > Metabolism of terpenoids and polyketides

[C5 isoprenoid biosynthesis, non-mevalonate pathway (module M00096, complete in this genome)]
1. D-Glyceraldehyde 3-phosphate + Pyruvate <=> 1-Deoxy-D-xylulose 5-phosphate. Reaction R05636.
2. 1-Deoxy-D-xylulose 5-phosphate => 2-C-Methyl-D-erythritol 4-phosphate. 2-C-Methyl-D-erythritol 4-phosphate + NADP+ <=> 1-Deoxy-D-xylulose 5-phosphate + NADPH + H+ (R05688, EC 1.1.1.267). Catalysed by 1-deoxy-D-xylulose-5-phosphate reductoisomerase: dxr (ACQY1Y_04765).
3. 2-C-Methyl-D-erythritol 4-phosphate => 4-(Cytidine 5'-diphospho)-2-C-methyl-D-erythritol. Reaction R05633.
4. 4-(Cytidine 5'-diphospho)-2-C-methyl-D-erythritol => 2-Phospho-4-(cytidine 5'-diphospho)-2-C-methyl-D-erythritol. 4-(Cytidine 5'-diphospho)-2-C-methyl-D-erythritol + ATP <=> 2-Phospho-4-(cytidine 5'-diphospho)-2-C-methyl-D-erythritol + ADP (R05634, EC 2.7.1.148). Catalysed by 4-diphosphocytidyl-2-C-methyl-D-erythritol kinase: ispE (ACQY1Y_01390).
5. 2-Phospho-4-(cytidine 5'-diphospho)-2-C-methyl-D-erythritol => 2-C-Methyl-D-erythritol 2,4-cyclodiphosphate. Reaction R05637.
6. 2-C-Methyl-D-erythritol 2,4-cyclodiphosphate => 1-Hydroxy-2-methyl-2-butenyl 4-diphosphate. 2-C-Methyl-D-erythritol 2,4-cyclodiphosphate + 2 Reduced ferredoxin <=> 1-Hydroxy-2-methyl-2-butenyl 4-diphosphate + H2O + 2 Oxidized ferredoxin (R08689, EC 1.17.7.1). Catalysed by (E)-4-hydroxy-3-methylbut-2-enyl-diphosphate synthase: ispG (ACQY1Y_10465). Alternatively: 1-Hydroxy-2-methyl-2-butenyl 4-diphosphate + H2O + Oxidized flavodoxin <=> 2-C-Methyl-D-erythritol 2,4-cyclodiphosphate + Reduced flavodoxin (R10859, EC 1.17.7.3). Catalysed by (E)-4-hydroxy-3-methylbut-2-enyl-diphosphate synthase: ispG.
7. 1-Hydroxy-2-methyl-2-butenyl 4-diphosphate => Isopentenyl diphosphate. Reaction R05884.
8. Isopentenyl diphosphate <=> Dimethylallyl diphosphate (R01123, EC 5.3.3.2). Catalysed by isopentenyl-diphosphate Delta-isomerase: fni (ACQY1Y_10930).

[C10-C20 isoprenoid biosynthesis, bacteria (module M00364, complete in this genome)]
1. Dimethylallyl diphosphate + Isopentenyl diphosphate => Geranyl diphosphate. Dimethylallyl diphosphate + Isopentenyl diphosphate <=> Diphosphate + Geranyl diphosphate (R01658, EC 2.5.1.1). Catalysed by geranylgeranyl diphosphate synthase, type II: crtE (ACQY1Y_14840).
2. Geranyl diphosphate + Isopentenyl diphosphate => trans,trans-Farnesyl diphosphate. Geranyl diphosphate + Isopentenyl diphosphate <=> Diphosphate + trans,trans-Farnesyl diphosphate (R02003, EC 2.5.1.10). Catalysed by geranylgeranyl diphosphate synthase, type II: crtE.
3. trans,trans-Farnesyl diphosphate + Isopentenyl diphosphate => Geranylgeranyl diphosphate. trans,trans-Farnesyl diphosphate + Isopentenyl diphosphate <=> Diphosphate + Geranylgeranyl diphosphate (R02061, EC 2.5.1.29). Catalysed by geranylgeranyl diphosphate synthase, type II: crtE.

[Further reactions]
* Acetyl-CoA <=> Acetoacetyl-CoA. 2 Acetyl-CoA <=> CoA + Acetoacetyl-CoA (R00238, EC 2.3.1.9). Catalysed by acetyl-CoA C-acetyltransferase: phaA (ACQY1Y_18360).
* Geranyl diphosphate => all-trans-Nonaprenyl diphosphate. Geranyl diphosphate + 7 Isopentenyl diphosphate <=> all-trans-Nonaprenyl diphosphate + 7 Diphosphate (R09250, EC 2.5.1.84). Catalysed by all-trans-nonaprenyl-diphosphate synthase: sds (ACQY1Y_13880).
* trans,trans-Farnesyl diphosphate => di-trans,poly-cis-Undecaprenyl diphosphate. trans,trans-Farnesyl diphosphate + 8 Isopentenyl diphosphate <=> di-trans,poly-cis-Undecaprenyl diphosphate + 8 Diphosphate (R06447, EC 2.5.1.31). Catalysed by undecaprenyl diphosphate synthase: uppS (ACQY1Y_00240), uppS (ACQY1Y_19545).
* Geranylgeranyl diphosphate => Phytyl diphosphate. Geranylgeranyl diphosphate + 3 H+ + 3 NADPH <=> Phytyl diphosphate + 3 NADP+ (R02063, EC 1.3.1.83). Catalysed by geranylgeranyl diphosphate/geranylgeranyl-bacteriochlorophyllide a reductase: chlP (ACQY1Y_18385).
* Geranylgeranyl diphosphate => all-trans-Nonaprenyl diphosphate. Geranylgeranyl diphosphate + 5 Isopentenyl diphosphate <=> all-trans-Nonaprenyl diphosphate + 5 Diphosphate (R09251, EC 2.5.1.85). Catalysed by all-trans-nonaprenyl-diphosphate synthase: sds.

[Modules complete in this genome]
* C10-C20 isoprenoid biosynthesis, bacteria (M00364)
* C5 isoprenoid biosynthesis, non-mevalonate pathway (M00096)
